Triacylglycerol biosynthesis in Actinidia chinensis var. chinensis

Class: Glycerolipid metabolism. Proteins placed by automatic annotation (unreviewed entries).

Member: diacylglycerol O-acyltransferase (EC 2.3.1.20); long-chain-alcohol O-fatty-acyltransferase (EC 2.3.1.75). Genes: CEY00_Acc13848 (A0A2R6PEG8), CEY00_Acc21111 (A0A2R6Q608), CEY00_Acc18974 (A0A2R6QC72), CEY00_Acc14532 (A0A2R6QS20), CEY00_Acc09219 (A0A2R6R9J3), CEY00_Acc06578 (A0A2R6RGE5), CEY00_Acc06939 (A0A2R6RH24)
  an acyl-CoA + a 1,2-diacyl-sn-glycerol = a triacyl-sn-glycerol + CoA [RHEA:10868]
  a long chain fatty alcohol + a fatty acyl-CoA = a long-chain alcohol wax ester + CoA [RHEA:38443]
Other members. Genes: CEY00_Acc23348 (A0A2R6Q538)
